Pyrimidine degradation in Acididesulfobacillus acetoxydans

Genome GCF_902729405.1 (Clostridia); 4 of 7 orthologous groups present.

- RidA, Enamine deaminase RidA (COG0251; EC 3.5.99.10): MNU25_RS00805 (WP_277350653.1, 129 aa), MNU25_RS07990 (WP_240984579.1, 127 aa)
- NfnB, Malonic semialdehyde reductase (COG0778; EC 1.1.1.298): MNU25_RS03570 (WP_240983808.1, 202 aa), MNU25_RS03630 (WP_240983820.1, 202 aa), MNU25_RS07730 (WP_240984534.1, 157 aa), MNU25_RS09765 (WP_240984891.1, 400 aa), MNU25_RS10115 (WP_240984949.1, 179 aa), MNU25_RS13635 (WP_240985567.1, 174 aa), MNU25_RS14750 (WP_240985759.1, 210 aa)
- RutF, NADH-flavin reductase (COG1853; EC 1.5.1.42): MNU25_RS11915 (WP_240985274.1, 187 aa), MNU25_RS16805 (WP_240986122.1, 236 aa)
- UraA, Xanthine/uracil permease (COG2233): MNU25_RS06580 (WP_240984344.1, 414 aa), MNU25_RS07750 (WP_240984538.1, 423 aa), MNU25_RS14405 (WP_240985700.1, 433 aa), MNU25_RS17730 (WP_240986281.1, 448 aa)
Not found in this genome: SsuD (COG2141), PncA (COG1335), YdfG (COG4221)
